L-phenylalanine biosynthesis in Roseibium alexandrii DFL-11

Class: Amino-acid biosynthesis. Proteins placed by automatic annotation (unreviewed entries).

Sub-pathway: phenylpyruvate from prephenate
Step 1 of 1: prephenate dehydratase (EC 4.2.1.51). Genes: SADFL11_319 (A0A5E8GUX6)
  prephenate + H(+) = 3-phenylpyruvate + CO2 + H2O [RHEA:21648]
